A KEGG organism pathway
Organism: Rippkaea orientalis PCC 8801 (Prokaryotes > Bacteria > Cyanobacteriota > Rippkaea)
The steps and any description are KEGG's general ones. This genome's genes are matched to them by orthology.

[Reaction sequence 1]
Step 1: Ammonia => L-Glutamine. ATP + L-Glutamate + Ammonia <=> ADP + Orthophosphate + L-Glutamine (R00253, EC 6.3.1.2). Catalysed by glutamine synthetase: PCC8801_0808.
Step 2: L-Glutamine => Carbamoyl phosphate. 2 ATP + L-Glutamine + HCO3- + H2O <=> 2 ADP + Orthophosphate + L-Glutamate + Carbamoyl phosphate (R00575, EC 6.3.5.5). Catalysed by carbamoyl-phosphate synthase large subunit: PCC8801_0628; carbamoyl-phosphate synthase small subunit: PCC8801_0381.
Step 3: Carbamoyl phosphate => L-Citrulline. Carbamoyl phosphate + L-Ornithine <=> Orthophosphate + L-Citrulline (R01398, EC 2.1.3.3). Catalysed by ornithine carbamoyltransferase: PCC8801_3007.
Step 4: L-Citrulline => N-(L-Arginino)succinate. ATP + L-Citrulline + L-Aspartate <=> AMP + Diphosphate + N-(L-Arginino)succinate (R01954, EC 6.3.4.5). Catalysed by argininosuccinate synthase: PCC8801_4385.
Step 5: N-(L-Arginino)succinate => L-Arginine. N-(L-Arginino)succinate <=> Fumarate + L-Arginine (R01086, EC 4.3.2.1). Catalysed by argininosuccinate lyase: PCC8801_3660.
Step 6: L-Arginine => CO2 + Ammonia. L-Arginine + 2 H2O <=> L-Ornithine + CO2 + 2 Ammonia (R13308, EC 3.5.3.27). Catalysed by arginine dihydrolase / ornithine cyclodeaminase: PCC8801_2742.

[Reaction sequence 2]
Step 1: L-Glutamate => N-Acetyl-L-glutamate. Acetyl-CoA + L-Glutamate <=> CoA + N-Acetyl-L-glutamate (R00259, EC 2.3.1.1). Catalysed by glutamate N-acetyltransferase / amino-acid N-acetyltransferase: PCC8801_0969.
Step 2: N-Acetyl-L-glutamate => N-Acetyl-L-glutamate 5-phosphate. ATP + N-Acetyl-L-glutamate <=> ADP + N-Acetyl-L-glutamate 5-phosphate (R02649, EC 2.7.2.8). Catalysed by acetylglutamate kinase: PCC8801_1131.
Step 3: N-Acetyl-L-glutamate 5-phosphate => N-Acetyl-L-glutamate 5-semialdehyde. N-Acetyl-L-glutamate 5-semialdehyde + Orthophosphate + NADP+ <=> N-Acetyl-L-glutamate 5-phosphate + NADPH + H+ (R03443, EC 1.2.1.38). Catalysed by N-acetyl-gamma-glutamyl-phosphate reductase: PCC8801_1946.
Step 4: N-Acetyl-L-glutamate 5-semialdehyde => N-Acetylornithine. N-Acetylornithine + 2-Oxoglutarate <=> N-Acetyl-L-glutamate 5-semialdehyde + L-Glutamate (R02283, EC 2.6.1.11). Catalysed by acetylornithine/N-succinyldiaminopimelate aminotransferase: PCC8801_1986.
Step 5: N-Acetylornithine <=> L-Ornithine. N-Acetylornithine + L-Glutamate <=> L-Ornithine + N-Acetyl-L-glutamate (R02282, EC 2.3.1.35). Catalysed by glutamate N-acetyltransferase / amino-acid N-acetyltransferase: PCC8801_0969.

[Further reactions]
Ammonia <=> Carbamoyl phosphate. ATP + Ammonia + HCO3- <=> ADP + Carbamoyl phosphate + H2O (R00150, EC 2.7.2.2). Catalysed by carbamate kinase: PCC8801_2359.
L-Glutamate <=> Ammonia. L-Glutamate + NADP+ + H2O <=> 2-Oxoglutarate + Ammonia + NADPH + H+ (R00248, EC 1.4.1.4). Catalysed by glutamate dehydrogenase (NADP+): PCC8801_0750.
L-Glutamine => Ammonia. L-Glutamine + H2O <=> L-Glutamate + Ammonia (R00256, EC 3.5.1.2, 6.3.5.5). Catalysed by glutaminase: PCC8801_1435, PCC8801_3446; carbamoyl-phosphate synthase large subunit: PCC8801_0628; carbamoyl-phosphate synthase small subunit: PCC8801_0381; phosphoribosylformylglycinamidine synthase subunit PurQ / glutaminase: PCC8801_4136.
2-Oxoglutarate => L-Glutamate. L-Aspartate + 2-Oxoglutarate <=> Oxaloacetate + L-Glutamate (R00355, EC 2.6.1.1). Catalysed by aspartate aminotransferase: PCC8801_2331.

[Compounds on the reference map, across all species]
CO2; Ammonia; L-Glutamate; 2-Oxoglutarate; L-Aspartate; L-Arginine; L-Glutamine; L-Ornithine; Urea; Fumarate; Carbamoyl phosphate; L-Citrulline; N-Acetylornithine; N-Acetyl-L-glutamate; Urea-1-carboxylate; N-Acetyl-L-glutamate 5-semialdehyde; N-(L-Arginino)succinate; N-Acetyl-L-glutamate 5-phosphate; N-Acetyl-L-citrulline; LysW-L-glutamate; LysW-L-glutamyl 5-phosphate; LysW-L-glutamate 5-semialdehyde; LysW-L-ornithine

The pathway described above: Arginine biosynthesis - Rippkaea orientalis PCC 8801
KEGG pathway cyp00220
Class: Metabolism > Amino acid metabolism

[Modules complete in this genome]
Ornithine biosynthesis, glutamate => ornithine (M00028)
Arginine biosynthesis, ornithine => arginine (M00844)
Ornithine-ammonia cycle (M00978)

[Related pathways]
Citrate cycle (TCA cycle); Pyrimidine metabolism; Alanine, aspartate and glutamate metabolism; Arginine and proline metabolism; D-Amino acid metabolism; Nitrogen metabolism
